Biotin biosynthesis in Geodermatophilus obscurus DSM 43160

Genome GCF_000025345.1 (Actinomycetota); 4 of 8 orthologous groups present.

- UbiE, Ubiquinone/menaquinone biosynthesis C-methylase UbiE/MenG (COG2226): GOBS_RS01250 (WP_041241725.1, 264 aa), GOBS_RS02770 (WP_012946774.1, 247 aa), GOBS_RS03030 (WP_012946827.1, 254 aa), GOBS_RS06470 (WP_166487312.1, 176 aa), GOBS_RS06555 (WP_012947509.1, 218 aa), GOBS_RS06630 (WP_012947525.1, 287 aa), GOBS_RS06940 (WP_081448994.1, 195 aa), GOBS_RS07030 (WP_012947599.1, 220 aa), GOBS_RS08985 (WP_012947973.1, 351 aa), GOBS_RS12560 (WP_243697483.1, 252 aa), GOBS_RS15495 (WP_012949206.1, 219 aa), GOBS_RS15660 (WP_012949235.1, 284 aa), GOBS_RS17540 (WP_012949603.1, 251 aa), GOBS_RS22335 (WP_041242631.1, 225 aa), GOBS_RS25430 (WP_012948485.1, 210 aa)
- CypX, Cytochrome P450 (COG2124; EC 1.14.14.46): GOBS_RS00695 (WP_012946389.1, 426 aa), GOBS_RS01170 (WP_012946482.1, 402 aa), GOBS_RS09390 (WP_243697684.1, 437 aa), GOBS_RS11675 (WP_012948494.1, 412 aa), GOBS_RS11805 (WP_012948520.1, 395 aa), GOBS_RS12210 (WP_012948601.1, 464 aa), GOBS_RS18600 (WP_041242483.1, 411 aa), GOBS_RS20555 (WP_012950193.1, 406 aa), GOBS_RS22855 (WP_012950638.1, 450 aa), GOBS_RS26350 (WP_081449010.1, 756 aa)
  a C2-C8-saturated long-chain fatty acyl-[ACP] + 2 reduced [flavodoxin] + 3 O2 = 6-carboxyhexanoyl-[ACP] + a fatty aldehyde + 2 oxidized [flavodoxin] + 3 H2O + 3 H(+)
- BioA, Adenosylmethionine-8-amino-7-oxononanoate aminotransferase (COG0161; EC 2.6.1.62): GOBS_RS09480 (WP_012948071.1, 464 aa)
  (8S)-8-amino-7-oxononanoate + S-adenosyl-L-methionine = S-adenosyl-4-methylsulfanyl-2-oxobutanoate + (7R,8S)-7,8-diammoniononanoate
- BirA2, Biotin-protein ligase (COG0340; EC 6.3.4.15): GOBS_RS21350 (WP_012950344.1, 279 aa)
  biotin + L-lysyl-[protein] + ATP = N(6)-biotinyl-L-lysyl-[protein] + AMP + diphosphate + H(+)
Not found in this genome: BioW (COG1424), BioF (COG0156), BioD (COG0132), BioB (COG0502)
